Organism: Methanoculleus sediminis. Proteins placed by automatic annotation (unreviewed entries).

Sub-pathway: L-serine from 3-phospho-D-glycerate
Step 1 of 3: phosphoglycerate dehydrogenase (EC 1.1.1.95). Genes: SZ63_03650 (A0A0H1QZ05)
  (2R)-3-phosphoglycerate + NAD(+) = 3-phosphooxypyruvate + NADH + H(+) [RHEA:12641]

Pathway: L-serine biosynthesis (amino-acid biosynthesis) in Methanoculleus sediminis.
